One subsystem of 93221.13 (emmamglass/ProbioticsAndWomensHealth), a genome-scale metabolic model of Pandoraea pulmonicola: 9 reactions and 23 genes.
The model file names no subsystems; reactions are grouped by the subsystem or pathway that their identifiers have in BiGG, VMH, KEGG or MetaCyc, so a group may be only a fragment of its pathway.
Gene identifiers with a prefix, such as ppul:RO07_10645, appear to be sequence matches in KEGG and can belong to other species.

1. cis-2-Methyl-5-isopropylhexa-2,5-dienoyl-CoA hydro-lyase, EC 4.2.1.17
   cis-2-Methyl-5-isopropylhexa-2,5-dienoyl-CoA + H2O <-> 3-Hydroxy-2,6-dimethyl-5-methylene-heptanoyl-CoA  (cytosol)
   Genes: ppul:RO07_10645 or ppul:RO07_20365 or asoc:CB4_02579 or slx:SLAV_34395 or ppul:RO07_15025 or ppul:RO07_22215 or ppul:RO07_05720 or mesp:C1M53_19125

2. trans-2-Methyl-5-isopropylhexa-2,5-dienoyl-CoA hydro-lyase, EC 4.2.1.17
   trans-2-Methyl-5-isopropylhexa-2,5-dienoyl-CoA + H2O <-> 3-Hydroxy-2,6-dimethyl-5-methylene-heptanoyl-CoA  (cytosol)
   Genes: ppul:RO07_10645 or ppul:RO07_20365 or asoc:CB4_02579 or slx:SLAV_34395 or ppul:RO07_15025 or ppul:RO07_22215 or ppul:RO07_05720 or mesp:C1M53_19125

3. 4-isopropenyl-7-methyloxepan-2-one lactonohydrolase, EC 3.1.1.83
   (4S,7R)-4-Isopropenyl-7-methyl-2-oxo-oxepanone + H2O -> (3S)-6-Hydroxy-3-isopropenyl-heptanoate + H+  (cytosol)
   Genes: brc:BCCGELA001_30945 or lmoi:VV02_08280 or nsr:NS506_01995 or kphy:AOZ06_24390 or lmoi:VV02_16325

4. limonene,NADPH:oxygen oxidoreductase, EC 1.14.13.107
   (+)-Limonene + NADPH + O2 + H+ -> Limonene oxide + H2O + NADP  (cytosol)
   Genes: paut:Pdca_37180 or ahm:TL08_15815 or ag:CAC20855

5. (S)-limonene,NADH:oxygen oxidoreductase, EC 1.14.13.107
   Limonene + NADH + O2 + H+ -> (4S)-Limonene-1,2-epoxide + H2O + NAD  (cytosol)
   Genes: paut:Pdca_37180 or ahm:TL08_15815 or ag:CAC20855

6. Limonene 1,2-Monooxygenase, EC 1.14.13.107
   NADH + O2 + H+ + (+)-Limonene -> H2O + NAD + Limonene oxide  (cytosol)
   Genes: paut:Pdca_37180 or ahm:TL08_15815 or ag:CAC20855

7. (S)-limonene,NADPH:oxygen oxidoreductase, EC 1.14.13.107
   NADPH + O2 + H+ + Limonene -> H2O + NADP + (4S)-Limonene-1,2-epoxide  (cytosol)
   Genes: paut:Pdca_37180 or ahm:TL08_15815 or ag:CAC20855

8. Perillyl-alcohol:NAD+ oxidoreductase, EC 1.1.1.144
   Perillyl alcohol + NAD <-> Perillaldehyde + NADH + H+  (cytosol)
   Genes: ag:AAC25032

9. Aldehyde:NAD+ oxidoreductase, EC 1.2.1.3
   Perillaldehyde + H2O + NAD <-> Perillic acid + NADH + 2 H+  (cytosol)
   Genes: ppul:RO07_20170 or ppul:RO07_00865 or ppul:RO07_11550 or bxe:Bxe_A0172 or ppul:RO07_15425 or sld:T261_0279

Subsystem: Limonene and pinene degradation